Pathway: Folate transport and metabolism - Delphinapterus leucas (beluga whale)
KEGG pathway dle04981
Organism: Delphinapterus leucas (beluga whale) (Eukaryotes > Animals > Mammals > Artiodactyla)
Genes are placed on KEGG's reference pathway by orthology. The organism may not use every step.
Class: Organismal Systems > Digestive system

Genes:
111164653: LOW QUALITY PROTEIN: dihydrofolate reductase-like [K00287; EC 1.5.1.3]
DHFR (111184816): dihydrofolate reductase isoform X1 [K00287; EC 1.5.1.3]
MTHFD1 (111173070): C-1-tetrahydrofolate synthase, cytoplasmic isoform X1 [K00288; EC 1.5.1.5, 3.5.4.9, 6.3.4.3]
BHMT (111184957): betaine--homocysteine S-methyltransferase 1 isoform X1 [K00544; EC 2.1.1.5]
BHMT2 (111184975): S-methylmethionine--homocysteine S-methyltransferase BHMT2 [K00547; EC 2.1.1.10]
MTR (111163919): methionine synthase isoform X1 [K00548; EC 2.1.1.13]
TYMS (111181448): thymidylate synthase isoform X1 [K00560; EC 2.1.1.45]
SHMT1 (111167765): serine hydroxymethyltransferase, cytosolic isoform X1 [K00600; EC 2.1.2.1]
SHMT2 (111173847): serine hydroxymethyltransferase, mitochondrial isoform X1 [K00600; EC 2.1.2.1]
FPGS (111177192): folylpolyglutamate synthase, mitochondrial isoform X1 [K01930; EC 6.3.2.17]
MTHFS (111164722): 5-formyltetrahydrofolate cyclo-ligase [K01934; EC 6.3.3.2]
111176828: solute carrier organic anion transporter family member 1B3-like [K05043]
ABCC1 (111163524): multidrug resistance-associated protein 1 [K05665; EC 7.6.2.3]
ABCC2 (111172402): canalicular multispecific organic anion transporter 1 [K05666]
ABCC3 (111166405): LOW QUALITY PROTEIN: canalicular multispecific organic anion transporter 2 [K05667]
ABCC5 (111173403): multidrug resistance-associated protein 5 isoform X1 [K05668]
ABCC4 (111176454): multidrug resistance-associated protein 4 isoform X1 [K05673]
ABCG2 (111179052): ATP-binding cassette sub-family G member 2 isoform X1 [K05681]
SLC22A6 (111183838): solute carrier family 22 member 6 isoform X1 [K08203]
SLC22A8 (111184094): solute carrier family 22 member 8 [K08205]
111170568: folate receptor beta [K13649]
FOLR1 (111170569): folate receptor alpha [K13649]
111170572: folate receptor alpha [K13649]
SLCO2B1 (111184866): solute carrier organic anion transporter family member 2B1 isoform X1 [K14352]
FOLH1 (111170975): glutamate carboxypeptidase 2 isoform X1 [K14592; EC 3.4.17.21]
SLC19A1 (111186453): reduced folate transporter isoform X1 [K14609]
SLC46A1 (111185669): proton-coupled folate transporter [K14613]
MTHFR (111187289): methylenetetrahydrofolate reductase isoform X1 [K25004; EC 1.5.1.53]
